Regulon: Aco007763 targets
Species: Ananas comosus
Database: PlantRegMap
Method: promoter scan with the factor's binding motif, no further support

Genes with the motif in their promoter (331):
Aco000194 Aco000232 Aco000234 Aco000275 Aco000301 Aco000514 Aco000563 Aco000565 Aco000578 Aco000585 Aco000625 Aco000672 Aco000710 Aco000802 Aco000903 Aco000931 Aco001036 Aco001107 Aco001142 Aco001154 Aco001231 Aco001269 Aco001434 Aco001474 Aco001506
Aco001519 Aco001621 Aco001732 Aco001808 Aco001839 Aco001848 Aco001950 Aco002003 Aco002153 Aco002199 Aco002232 Aco002275 Aco002315 Aco002395 Aco002501 Aco002627 Aco002738 Aco002782 Aco002783 Aco002785 Aco002786 Aco003017 Aco003094 Aco003217 Aco003334
Aco003364 Aco003399 Aco003412 Aco003607 Aco003622 Aco003660 Aco003672 Aco003765 Aco003789 Aco004018 Aco004046 Aco004203 Aco004261 Aco004323 Aco004422 Aco004529 Aco004624 Aco004638 Aco004750 Aco004752 Aco004851 Aco005091 Aco005097 Aco005134 Aco005145
Aco005415 Aco005453 Aco005507 Aco005508 Aco005773 Aco005774 Aco005848 Aco005991 Aco006222 Aco006466 Aco006470 Aco006608 Aco006837 Aco006892 Aco007124 Aco007151 Aco007185 Aco007228 Aco007271 Aco007417 Aco007453 Aco007583 Aco007677 Aco007727 Aco007780
Aco007921 Aco007937 Aco008209 Aco008244 Aco008297 Aco008341 Aco008421 Aco008425 Aco008565 Aco008665 Aco008763 Aco008791 Aco008917 Aco009161 Aco009306 Aco009367 Aco009368 Aco009391 Aco009579 Aco009655 Aco009749 Aco010013 Aco010015 Aco010111 Aco010187
Aco010238 Aco010370 Aco010418 Aco010555 Aco010830 Aco010833 Aco010897 Aco011012 Aco011159 Aco011162 Aco011171 Aco011317 Aco011387 Aco011402 Aco011678 Aco011729 Aco011730 Aco011817 Aco012043 Aco012060 Aco012207 Aco012270 Aco012275 Aco012285 Aco012356
Aco012405 Aco012451 Aco012462 Aco012504 Aco012677 Aco012703 Aco012812 Aco013206 Aco013257 Aco013278 Aco013369 Aco013565 Aco013677 Aco013743 Aco013769 Aco013879 Aco013936 Aco014013 Aco014095 Aco014124 Aco014139 Aco014140 Aco014182 Aco014331 Aco014391
Aco014444 Aco014518 Aco014639 Aco014640 Aco014772 Aco015143 Aco015346 Aco015379 Aco015444 Aco015684 Aco015734 Aco015751 Aco015844 Aco016092 Aco016309 Aco016314 Aco016315 Aco016316 Aco016348 Aco016472 Aco016740 Aco016780 Aco016817 Aco016875 Aco016978
Aco017029 Aco017031 Aco017068 Aco017177 Aco017273 Aco017400 Aco017539 Aco017543 Aco017678 Aco017737 Aco017792 Aco017807 Aco017832 Aco017950 Aco017952 Aco017960 Aco017980 Aco017994 Aco018038 Aco018059 Aco018178 Aco018231 Aco018250 Aco018414 Aco018528
Aco018630 Aco018755 Aco018871 Aco018872 Aco018951 Aco018961 Aco018999 Aco019020 Aco019054 Aco019174 Aco019177 Aco019871 Aco019884 Aco020093 Aco020108 Aco020280 Aco020308 Aco020355 Aco020434 Aco020573 Aco020575 Aco020698 Aco020727 Aco020845 Aco020858
Aco020878 Aco020921 Aco020974 Aco021307 Aco021430 Aco021464 Aco021616 Aco021779 Aco021852 Aco021954 Aco021979 Aco022076 Aco022106 Aco022147 Aco022197 Aco022219 Aco022594 Aco022619 Aco022646 Aco022668 Aco023073 Aco023313 Aco023637 Aco023780 Aco023883
Aco024078 Aco024133 Aco024164 Aco024205 Aco024206 Aco024265 Aco024439 Aco024440 Aco024536 Aco024785 Aco024798 Aco025072 Aco025228 Aco025407 Aco025679 Aco025755 Aco025910 Aco026246 Aco026352 Aco026420 Aco026474 Aco026734 Aco026976 Aco027153 Aco027303
Aco027812 Aco027843 Aco027945 Aco028552 Aco028705 Aco028859 Aco028979 Aco029230 Aco029240 Aco029258 Aco029318 Aco029372 Aco029407 Aco029460 Aco029475 Aco029634 Aco029727 Aco029845 Aco030011 Aco030021 Aco030688 Aco030825 Aco030842 Aco030982 Aco031047
Aco031152 Aco031545 Aco031728 Aco031733 Aco031819 Aco031875
